Organism: Prevotella bivia DSM 20514. Proteins placed by automatic annotation (unreviewed entries).

Sub-pathway: XMP from IMP
Step 1 of 1: IMP dehydrogenase (EC 1.1.1.205). Genes: guaB (PrebiDRAFT_0327, I4Z7A7)
  IMP + NAD(+) + H2O = XMP + NADH + H(+) [RHEA:11708]

Pathway: XMP biosynthesis via de novo pathway (purine metabolism) in Prevotella bivia DSM 20514.
